# Vesicle trafficking > post-Golgi trafficking > clathrin coated vesicle (CCV) machinery > CCV plasma membrane detachment

Organism: Olea europaea
Source: MapMan bin assignment (PLAZA 5.0)

Vesicle trafficking > post-Golgi trafficking > clathrin coated vesicle (CCV) machinery > CCV plasma membrane detachment > dynamin (DRP2) (1):
Oeu017735.1

Identifier: 22.3.1.9
Parent bin: Vesicle trafficking > post-Golgi trafficking > clathrin coated vesicle (CCV) machinery
Child terms with annotated genes: Vesicle trafficking > post-Golgi trafficking > clathrin coated vesicle (CCV) machinery > CCV plasma membrane detachment > dynamin (DRP2) (1)
